UMP biosynthesis via de novo pathway in Propionivibrio dicarboxylicus

Class: Pyrimidine metabolism. Proteins placed by automatic annotation (unreviewed entries).

Sub-pathway: (S)-dihydroorotate from bicarbonate
Step 1 of 3: carbamoyl-phosphate synthase (glutamine-hydrolyzing) (EC 6.3.5.5); glutaminase (EC 3.5.1.2). Genes: carA (SAMN05660652_02474, A0A1G8G5P5)
  hydrogencarbonate + L-glutamine + 2 ATP + H2O = carbamoyl phosphate + L-glutamate + 2 ADP + phosphate + 2 H(+) [RHEA:18633]
  L-glutamine + H2O = L-glutamate + NH4(+) [RHEA:15889]
Step 1 of 3: carbamoyl-phosphate synthase (glutamine-hydrolyzing) (EC 6.3.5.5); carbamoyl-phosphate synthase (ammonia) (EC 6.3.4.16). Genes: carB (SAMN05660652_02475, A0A1G8G5I7)
  hydrogencarbonate + L-glutamine + 2 ATP + H2O = carbamoyl phosphate + L-glutamate + 2 ADP + phosphate + 2 H(+) [RHEA:18633]
  hydrogencarbonate + NH4(+) + 2 ATP = carbamoyl phosphate + 2 ADP + phosphate + 2 H(+) [RHEA:18029]
Step 2 of 3: aspartate carbamoyltransferase (EC 2.1.3.2). Genes: pyrB (SAMN05660652_00686, A0A1G7WZE6)
  carbamoyl phosphate + L-aspartate = N-carbamoyl-L-aspartate + phosphate + H(+) [RHEA:20013]
Step 3 of 3: dihydroorotase (EC 3.5.2.3). Genes: pyrC (SAMN05660652_02312, A0A1G8FG33)
  (S)-dihydroorotate + H2O = N-carbamoyl-L-aspartate + H(+) [RHEA:24296]

Sub-pathway: UMP from orotate
Step 1 of 2: orotate phosphoribosyltransferase (EC 2.4.2.10). Genes: pyrE (SAMN05660652_00344, A0A1G7VY61), pyrE (SAMN05660652_01627, A0A1G8BY36)
  orotidine 5'-phosphate + diphosphate = orotate + 5-phospho-alpha-D-ribose 1-diphosphate [RHEA:10380]
Step 2 of 2: orotidine-5'-phosphate decarboxylase (EC 4.1.1.23). Genes: pyrF (SAMN05660652_03559, A0A1G8L3M1)
  orotidine 5'-phosphate + H(+) = UMP + CO2 [RHEA:11596]

Not placed at a step:
Member. Genes: pyrD (SAMN05660652_01624, A0A1G8BY38)
  (S)-dihydroorotate + A = orotate + AH2 [RHEA:18073]
Other members. Genes: pyrK (SAMN05660652_01625, A0A1G8BYG0)
